Pyridoxine 5'-phosphate biosynthesis in Photobacterium galatheae

Class: Cofactor biosynthesis. Proteins placed by automatic annotation (unreviewed entries).

Sub-pathway: pyridoxine 5'-phosphate from D-erythrose 4-phosphate
Step 1 of 5: erythrose-4-phosphate dehydrogenase (EC 1.2.1.72). Genes: gapA (EA58_04580, A0A066RUA3)
  D-erythrose 4-phosphate + NAD(+) + H2O = 4-phospho-D-erythronate + NADH + 2 H(+) [RHEA:12056]
Step 4 of 5: 4-hydroxythreonine-4-phosphate dehydrogenase (EC 1.1.1.262). Genes: pdxA (EA58_06115, A0A066RQ69)
  4-(phosphooxy)-L-threonine + NAD(+) = 3-amino-2-oxopropyl phosphate + CO2 + NADH [RHEA:32275]
Step 5 of 5: pyridoxine 5'-phosphate synthase (EC 2.6.99.2). Genes: pdxJ (EA58_04420, A0A066RQA7)
  3-amino-2-oxopropyl phosphate + 1-deoxy-D-xylulose 5-phosphate = pyridoxine 5'-phosphate + phosphate + 2 H2O + H(+) [RHEA:15265]
